Organism: Companilactobacillus nodensis DSM 19682 = JCM 14932 = NBRC 107160. Proteins placed by automatic annotation (unreviewed entries).

Sub-pathway: IMP from hypoxanthine
Step 1 of 1: hypoxanthine phosphoribosyltransferase (EC 2.4.2.8). Genes: FD03_GL000361 (A0A0R1K7S1)
  GMP + diphosphate = guanine + 5-phospho-alpha-D-ribose 1-diphosphate [RHEA:25424]
  IMP + diphosphate = hypoxanthine + 5-phospho-alpha-D-ribose 1-diphosphate [RHEA:17973]

Pathway: IMP biosynthesis via salvage pathway (purine metabolism) in Companilactobacillus nodensis DSM 19682 = JCM 14932 = NBRC 107160.
